Histidine metabolism in Medicago truncatula
Subsystem of Path2Models BMID000000140520, a genome-scale metabolic model of Medicago truncatula. It holds 6 reactions and 12 genes.
The model assigns no subsystems; reactions are grouped by the KEGG pathway of their KEGG reaction, so a group may be only a fragment of its pathway. Arrows are two-way because the pipeline did not curate directions.

1. 1-(5-phospho-D-ribosyl)-ATP:diphosphate phospho-alpha-D-ribosyl-transferase (MNXR55088_i), EC 2.4.2.17
   ATP + 5-phosphoribosyl diphosphate ⇌ diphosphate(3-) + 1-(5-phospho-D-ribosyl)-ATP  (intracellular)
   Genes: MTR_4g130680
   KEGG R01071

2. N-(5'-Phospho-D-ribosylformimino)-5-amino-1- (5''-phospho-D-ribosyl)-4-imidazolecarboxamide ketol-isomerase (MNXR4439_i), EC 5.3.1.16
   1-(5-phospho-D-ribosyl)-5-[(5-phospho-D-ribosylamino)methylideneamino]imidazole-4-carboxamide(4-) ⇌ 5-[(5-phospho-1-deoxy-D-ribulos-1-ylimino)methylamino]-1-(5-phospho-D-ribosyl)imidazole-4-carboxamide  (intracellular)
   Genes: MTR_2g015010
   KEGG R04640

3. L-histidine carboxy-lyase (histamine-forming) (MNXR2964_i), EC 4.1.1.22, 4.1.1.28
   H(+) + L-histidine zwitterion ⇌ CO(2) + histaminium  (intracellular)
   Genes: MTR_1g099020 or MTR_2g008120 or MTR_4g076700
   KEGG R01167

4. Imidazole acetaldehyde:NAD+ oxidoreductase (MNXR3098_i), EC 1.2.1.3
   2 H(+) + NADH(2-) + imidazole-4-acetate ⇌ imidazole-4-acetaldehyde + H2O + NAD(+)  (intracellular)
   Genes: MTR_2g042330 or MTR_2g097950 or MTR_3g088150 or MTR_4g107040 or MTR_8g076480 or MTR_8g094600
   KEGG R04065

5. L-histidinal:NAD+ oxidoreductase (MNXR59227_i), EC 1.1.1.23
   H2O + L-histidinal + NAD(+) ⇌ 2 H(+) + NADH(2-) + L-histidine zwitterion  (intracellular)
   Genes: MTR_2g030520
   KEGG R01163

6. L-Histidinol:NAD+ oxidoreductase (MNXR58251_i), EC 1.1.1.23
   H(+) + NADH(2-) + L-histidinal ⇌ L-histidinol(1+) + NAD(+)  (intracellular)
   Genes: MTR_2g030520
   KEGG R03012